hypoglycin biosynthesis in Paragemmobacter aquarius
Subsystem of Gemmobacter-aquarius (paromita98/RECONSTRUCTION-OF-GENOME-SCALE-METABOLIC-MODEL), a genome-scale metabolic model of Paragemmobacter aquarius. It holds 3 reactions and 1 gene.

1. L-serine ammonia-lyase, EC 4.3.1.17, 4.2.1.13
   L-Serine → Pyruvate + NH3  (cytosol)
   KEGG R00220, R00223; MetaNetX MNXR104339

2. glutathione gamma-glutamylaminopeptidase, EC 3.4.19.13
   H2O + GSH → L-Glutamate + Cys-Gly  (cytosol)
   KEGG R00494; MetaNetX MNXR100136

3. L-threonine ammonia-lyase (2-oxobutanoate-forming), EC 4.3.1.19, 4.2.1.16
   L-Threonine → NH3 + 2-Oxobutyrate  (cytosol)
   Genes: NZ_CP028918_1_3624728_3625921
   KEGG R00996; MetaNetX MNXR104714